EMBL GEMs Paenisporosarcina indica PN2: Glyoxylate Metabolism
Organism: Paenisporosarcina indica PN2
3 reactions and 3 genes.
The model file names no subsystems; reactions are grouped by the subsystem or pathway that their identifiers have in BiGG, VMH, KEGG or MetaCyc, so a group may be only a fragment of its pathway.

1. Glycerate kinase (GLYCK), EC 2.7.1.31
   ATP + (R)-Glycerate → 3-Phospho-D-glycerate + ADP + H+  (cytosol)
   Genes: WP_075618750.1 or WP_075618852.1

2. Glycolate dehydrogenase (NAD) (GLYCLTDx), EC 1.1.1.79
   Glyoxylate + H+ + NADH → Glycolate + NAD+  (cytosol)
   Genes: WP_075618906.1

3. Glycolate dehydrogenase (NADP) (GLYCLTDy), EC 1.1.1.79
   Glyoxylate + H+ + NADPH → Glycolate + NADP+  (cytosol)
   Genes: WP_075618906.1